EMBL GEMs Halobacillus halophilus DSM 2266 type strain DSM 2266: genome-scale metabolic model of Halobacillus halophilus DSM 2266 type strain DSM 2266
Built automatically with CarveMe from the RefSeq genome (Machado et al. 2018, PMID 30192979).

The model has 1513 reactions, 1050 metabolites and 830 genes. Metabolites by compartment: cytosol 716, extracellular space 167, periplasm 167.
The model file names no subsystems; reactions are grouped by the subsystem or pathway that their identifiers have in BiGG, VMH, KEGG or MetaCyc, so a group may be only a fragment of its pathway.

Subsystems (reactions, genes):
- Exchange and demand reactions: 166, 0
- Transport, Inner Membrane: 109, 35
- Glycerophospholipid metabolism: 108, 14
- Nucleotide Salvage Pathway: 94, 46
- Cofactor and Prosthetic Group Biosynthesis: 89, 96
- Transport: 87, 92
- Alternate Carbon Metabolism: 75, 72
- Transport, Outer Membrane Porin: 61, 2
- Cell Envelope Biosynthesis: 55, 30
- Transport, extracellular: 48, 38
- Membrane Lipid Metabolism: 45, 23
- Inorganic Ion Transport and Metabolism: 27, 15
- Arginine and proline metabolism: 25, 34
- Amino acids and related molecules: 23, 19
- Murein Recycling: 22, 9
- Methionine Metabolism: 21, 14
- Valine, leucine, and isoleucine metabolism: 20, 18
- Glycolysis / Gluconeogenesis: 20, 31
- Reactions with no subsystem: 20, 17
- Purine and Pyrimidine Biosynthesis: 19, 22
- Tyrosine, Tryptophan, and Phenylalanine Metabolism: 17, 23
- Transport, Outer Membrane: 15, 2
- Citric Acid Cycle: 14, 17
- Threonine and Lysine Metabolism: 14, 20
- Nucleotides and nucleic acids: 13, 8
- Cysteine Metabolism: 13, 18
- Glycine and Serine Metabolism: 12, 12
- Carbohydrates and related molecules: 12, 10
- Oxidative Phosphorylation: 11, 17
- Folate Metabolism: 10, 12
- Pentose phosphate pathway: 9, 8
- Membrane Metabolism: 9, 1
- 4 hydroxyphenylacetate catabolism: 8, 4
- Pyruvate metabolism: 8, 9
- Alanine and Aspartate Metabolism: 7, 11
- Histidine metabolism: 7, 7
- Valine, leucine and isoleucine degradation: 7, 9
- Anaplerotic Reactions: 7, 8
- Murein Biosynthesis: 7, 4
- Aromatic Compounds Degradation, B Ketoadipate pathway: 6, 1
- Lipids: 6, 7
- Nitrogen metabolism: 6, 2
- Lysine metabolism: 6, 4
- Vitamins and Cofactor Biosynthesis: 5, 3
- Methylglyoxal Metabolism: 5, 8
- Fatty Acid Metabolism: 5, 0
- Glutamate metabolism: 5, 7
- NAD Metabolism: 5, 4
- Galactose metabolism: 4, 3
- Nucleotide Metabolism: 4, 4
- Purine metabolism: 4, 4
- Membrane bioenergetics: 4, 10
- Pyrimidine metabolism: 4, 3
- Glyoxylate and dicarboxylate metabolism: 4, 5
- Central Metabolism: 4, 8
- Fatty Acid Degradation: 3, 8
- TCA cycle: 3, 5
- Amino Acid Metabolism: 3, 3
- Glycerolipid metabolism: 3, 7
- Sulfur metabolism: 3, 2
- Starch metabolism: 3, 2
- Butanoate metabolism: 3, 3
- Pyrimidine catabolism: 3, 2
- Fatty acid activation: 3, 3
- Phosphate and sulfur: 3, 2
- Starch and sucrose metabolism: 3, 3
- Glyoxylate Metabolism: 3, 2
- Coenzymes and prosthetic groups: 3, 2
- PHAs Metabolism: 2, 1
- Propanoate metabolism: 2, 5
- Nucleotides: 2, 3
- Glycine, serine and threonine metabolism: 2, 3
- Aromatic Compound degradation: 2, 1
- Aromatic Compounds Degradation, Toluene Pathway: 2, 1
- Other Amino Acid Metabolism: 2, 2
- Folate biosynthesis: 2, 2
- Riboflavin metabolism: 2, 2
- Energy Metabolism: 2, 0
- Glucan Metabolism: 2, 1
- Biomass and maintenance functions: 2, 3
- Pentose and glucuronate interconversions: 2, 1
- Glycine, serine, alanine, and threonine metabolism: 2, 1
- Ubiquinone and other terpenoid-quinone biosynthesis: 1, 1
- Benzoate degradation: 1, 2
- Urea cycle and metabolism of amino groups: 1, 1
- Carbohydrate Metabolism: 1, 0
- Vitamins & Cofactor Biosynthesis: 1, 1
- Alternate Carbon, Butanediol Metabolism: 1, 3
- Pyruvate Met: 1, 1
- Purine metabolism (De novo): 1, 2
- Stickland Reaction: 1, 1
- Redox Metabolism: 1, 2
- Alternate Carbon and Nitrogen source, Amines and Polyamines Metabolism: 1, 1
- Fatty acid synthesis: 1, 0
- Fructose and mannose metabolism: 1, 1
- Methane metabolism: 1, 2
- One carbon pool by folate: 1, 1
- Glycogen Metabolism: 1, 1
- Tyrosine metabolism: 1, 2
- Terpenoid backbone biosynthesis: 1, 1
- Channel-type facilitator: 1, 6
- Laminarine Metabolism: 1, 1
- Photosynthesis: 1, 1
- 1 2 Propanediol Catabolism: 1, 1
- Inositol Metabolism: 1, 1
- Other: 1, 0
- Respiration: 1, 1
- Calvin cycle/Pentose phosphate pathway: 1, 1
- Vitamin B6 metabolism: 1, 1
- Raffinose Metabolism: 1, 2
- Carbon fixation: 1, 0
- Alanine, aspartate and glutamate metabolism: 1, 1
- SUCC transport: 1, 1
- Cofactor and Prosthetic Group Metabolism: 1, 5
- Thiamine metabolism: 1, 1
- Aminosugar metabolism: 1, 1
- UREA CYCLE: 1, 7

Biomass reaction Biomass reaction: 0.000215957 10-Formyltetrahydrofolate + 0.497466 L-Alanine + 0.000215957 S-Adenosyl-L-methionine + 0.286451 L-Arginine + 0.233442 L-Asparagine + 0.233442 L-Aspartate + 52.4155 ATP + 0.00504062 Calcium + 0.00504062 Chloride + 0.000557809 Coenzyme A + 9.68419e-05 Co2+ + 0.129292 CTP + 0.000686609 Cu2+ + 0.0886878 L-Cysteine + 0.0253397 DATP + 0.0261638 DCTP + 0.0261638 DGTP + 0.0253397 DTTP + 0.000215957 Flavin adenine dinucleotide oxidized + 0.00650293 Fe2+ + 0.00756142 Fe3+ + 0.254849 L-Glutamine + 0.254849 L-Glutamate + 0.59329 Glycine + 0.208303 GTP + 47.0666 H2O + 0.0917461 L-Histidine + 0.281354 L-Isoleucine + 0.189029 Potassium + 0.436303 L-Leucine + 0.332324 L-Lysine + 0.148832 L-Methionine + 0.00840103 Magnesium + 0.000215957 5,10-Methylenetetrahydrofolate + 0.000669178 Mn2+ + 9.68419e-05 Menaquinol 8 + 0.00177318 Nicotinamide adenine dinucleotide + 0.000432883 Nicotinamide adenine dinucleotide phosphate + 0.179414 L-Phenylalanine + 0.214074 L-Proline + 0.000215957 Pyridoxal 5'-phosphate + 0.000215957 Riboflavin + 0.208977 L-Serine + 0.004201 Sulfate + 0.000215957 5,6,7,8-Tetrahydrofolate + 0.000215957 Thiamine diphosphate + 0.245675 L-Threonine + 0.0550478 L-Tryptophan + 0.133541 L-Tyrosine + 0.0968419 Undecaprenyl-diphospho-N-acetylmuramoyl-(N-acetylglucosamine)-L-ala-D-glu-meso-2,6-diaminopimeloyl-D-ala-D-ala + 0.139553 UTP + 0.409798 L-Valine + 0.000330231 Zinc => 52.2462 ADP + 52.2462 H+ + 52.242 Phosphate + 0.749462 Diphosphate